3',5'-cyclic AMP degradation in Mohoua ochrocephala

Class: Purine metabolism. Proteins placed by automatic annotation (unreviewed entries).

Sub-pathway: AMP from 3',5'-cyclic AMP
Step 1 of 1: 3',5'-cyclic-AMP phosphodiesterase (EC 3.1.4.53). Genes: Pde4d_0 (MOHOCH_R13588, A0A7K7XGP1), Pde4b (MOHOCH_R10341, A0A7K7XL88)
  3',5'-cyclic AMP + H2O = AMP + H(+) [RHEA:25277]
